Cobalamine/B12 biosynthesis in Lutimonas YSD2104

Genome GCF_030503675.1 (Bacteroidota); 2 of 24 orthologous groups present.

- CysG, Uroporphyrinogen-III C-methyltransferase (COG0007; EC 2.1.1.107): QZH61_RS11685 (WP_302043508.1, 254 aa)
  uroporphyrinogen III + 2 S-adenosyl-L-methionine = precorrin-2 + 2 S-adenosyl-L-homocysteine + H(+)
- PduO, Cob(II)alamin adenosyltransferase (COG2096; EC 2.5.1.17): QZH61_RS06125 (WP_302045416.1, 188 aa)
  (1) 2 cob(II)alamin + reduced [electron-transfer flavoprotein] + 2 ATP = 2 adenosylcob(III)alamin + 2 triphosphate + oxidized [electron-transfer flavoprotein] + 3 H(+). (2) 2 cob(II)yrinate a,c diamide + reduced [electron-transfer flavoprotein] + 2 ATP = 2 adenosylcob(III)yrinate a,c-diamide + 2 triphosphate + oxidized [electron-transfer flavoprotein] + 3 H(+)
Not found in this genome: CobF (COG2243), CobJ (COG1010), CobM (COG2875), CobK (COG2099), CobL (COG2241), CobL (COG2242), CobH (COG2082), CobB (COG1797), CobN (COG1429), CobT2 (COG4547), BtuR (COG2109), CobQ (COG1492), CbiB (COG1270), CobY (COG2266), CobU (COG2087), CobS (COG0368), CbiK (COG4822), SirB (COG2138), CbiG (COG2073), CbiD (COG1903), CobT (COG2038), CbiZ (COG1865)
